# Nutrient uptake > sulfur assimilation > sulfate assimilation > (phospho)adenosine phosphosulfate reductase (APR)

Organism: Trifolium pratense
Source: MapMan bin assignment (PLAZA 5.0)

Genes assigned to this bin (2):
- TPR.G37086
- TPR.G13455

Identifier: 25.2.1.3
Parent bin: Nutrient uptake > sulfur assimilation > sulfate assimilation
